Novobiocin biosynthesis - Candidatus Formimonas warabiya
KEGG pathway fwa00401
Organism: Candidatus Formimonas warabiya (Prokaryotes > Bacteria > Clostridia > Formimonas)
Derived from the reference map by orthology, which does not show that the pathway is active here.
Class: Metabolism > Biosynthesis of other secondary metabolites

## Reactions
  L-Tyrosine <=> 3-(4-Hydroxyphenyl)pyruvate. L-Tyrosine + 2-Oxoglutarate <=> 3-(4-Hydroxyphenyl)pyruvate + L-Glutamate (R00734, EC 2.6.1.9). Catalysed by histidinol-phosphate aminotransferase: DCMF_00295, DCMF_24495, DCMF_26330, DCMF_26440, DCMF_26640.
  Prephenate => 3-(4-Hydroxyphenyl)pyruvate. Prephenate + NAD+ <=> 3-(4-Hydroxyphenyl)pyruvate + CO2 + NADH + H+ (R01728, EC 1.3.1.12). Catalysed by prephenate dehydrogenase: DCMF_04290.
